Ubiquinone and other terpenoid-quinone biosynthesis in Fusobacterium perfoetens ATCC 29250
Subsystem of AGORA2 Fusobacterium perfoetens ATCC 29250, a genome-scale metabolic model of Fusobacterium perfoetens ATCC 29250, version 2.01. It holds 13 reactions.

- chorismate => 4-hydroxybenzoate + Pyruvate in the cytosol. Chorismate pyruvate lyase (EC 4.1.3.40), no gene assigned.
- 4-hydroxybenzoate + all-trans-Octaprenyl diphosphate => 3-Octaprenyl-4-hydroxybenzoate + Diphosphate in the cytosol. Hydroxybenzoate octaprenyltransferase (EC 2.5.1.39), no gene assigned.
- 3-Octaprenyl-4-hydroxybenzoate + H+ => 2-Octaprenylphenol + CO2 in the cytosol. Octaprenyl-hydroxybenzoate decarboxylase (EC 4.1.1.-), no gene assigned.
- 2-Octaprenylphenol + 2 ATP + 3 H2O + NAD+ => 2-Octaprenyl-6-hydroxyphenol + 2 ADP + 3 H+ + NADH + 2 phosphate in the cytosol. 2-Octaprenylphenol hydroxylase (anaerobic), no gene assigned.
- 2-Octaprenyl-6-hydroxyphenol + S-Adenosyl-L-methionine => 2-Octaprenyl-6-methoxyphenol + S-Adenosyl-L-homocysteine + H+ in the cytosol. 2-octaprenyl-6-hydroxyphenol methylase (EC 2.1.1.222, 2.1.1.64), no gene assigned.
- 2-Octaprenyl-6-methoxyphenol + 2 ATP + 3 H2O + NAD+ => 2-Octaprenyl-6-methoxy-1,4-benzoquinol + 2 ADP + 3 H+ + NADH + 2 phosphate in the cytosol. 2-octaprenyl-6-methoxyphenol hydroxylase (anaerobic) (EC 1.14.13.-), no gene assigned.
- 2-Octaprenyl-6-methoxy-1,4-benzoquinol + S-Adenosyl-L-methionine => 2-Octaprenyl-3-methyl-6-methoxy- 1,4-benzoquinol + S-Adenosyl-L-homocysteine + H+ in the cytosol. 2-Octaprenyl-6-methoxy-benzoquinol methylase (EC 2.1.1.201), no gene assigned.
- 2-Octaprenyl-3-methyl-6-methoxy- 1,4-benzoquinol + 2 ATP + 3 H2O + NAD+ => 2-Octaprenyl-3-methyl-5-hydroxy-6-methoxy-1,4-benzoquinol + 2 ADP + 3 H+ + NADH + 2 phosphate in the cytosol. 2-Octaprenyl-3-methyl-6-methoxy-1,4-benzoquinol hydroxylase (anaerobic) (EC 1.14.13.-), no gene assigned.
- 2-Octaprenyl-3-methyl-5-hydroxy-6-methoxy-1,4-benzoquinol + S-Adenosyl-L-methionine => S-Adenosyl-L-homocysteine + H+ + Ubiquinol-8 in the cytosol. 3-Dimethylubiquinonol 3-methyltransferase (EC 2.1.1.64), no gene assigned.
- S-Adenosyl-L-homocysteine + H+ + Menaquinone 7 => 2-Demethylmenaquinone 7 + S-Adenosyl-L-methionine in the cytosol. S-adenosylmethione:2-demthylmenaquinone methyltransferase (menaquinone 7), reversed (EC 2.1.1.163), no gene assigned.
- 2-Demethylmenaquinone 7 + CO2 + NADH + Diphosphate => 1,4-Dihydroxy-2-naphthoate + all-trans-Heptaprenyl diphosphate + NAD+ in the cytosol. 1,4-dihydroxy-2-naphthoate polyprenyltransferase (EC 2.5.1.74), no gene assigned.
- 1,4-Dihydroxy-2-naphthoate + H+ + all-trans-Octaprenyl diphosphate => 2-Demethylmenaquinol 8 + CO2 + Diphosphate in the cytosol. 1,4-dihydroxy-2-naphthoate octaprenyltransferase (EC 2.5.1.74), no gene assigned.
- 2-Demethylmenaquinol 8 + S-Adenosyl-L-methionine => S-Adenosyl-L-homocysteine + H+ + Menaquinol 8 in the cytosol. S-adenosylmethione:2-demthylmenaquinole methyltransferase (menaquinone 8) (EC 2.1.1.163), no gene assigned.